Organism: Triticum turgidum
Source: MapMan bin assignment (PLAZA 5.0)

Citrate shuttle (27):
TRITD3Av1G103770 TRITD3Av1G033770 TRITD1Av1G056950 TRITD4Av1G259520 TRITD4Av1G136210 TRITD3Av1G182520 TRITD7Av1G002990 TRITD3Av1G186350 TRITD1Bv1G065680 TRITD7Av1G002820 TRITD5Av1G044540 TRITD3Bv1G098740 TRITD5Bv1G042010 TRITD7Av1G221020 TRITD2Av1G080470 TRITD2Bv1G087080 TRITD4Bv1G063550 TRITD3Bv1G161480 TRITD3Bv1G042580 TRITD1Av1G097410 TRITD3Bv1G056140 TRITD1Bv1G031900 TRITD7Bv1G170020 TRITD3Av1G052110 TRITD1Av1G024260
TRITD1Bv1G031950 TRITD1Bv1G064980

Acetyl-CoA generation (21):
TRITD1Bv1G053510, TRITD2Av1G002410, TRITD5Bv1G125370, TRITD5Bv1G192480, TRITD6Bv1G219310, TRITD2Av1G177630, TRITD5Bv1G122660, TRITD5Bv1G012310, TRITD5Av1G084360, TRITD5Av1G232370, TRITD5Av1G013640, TRITD2Bv1G145950, TRITD5Bv1G231440, TRITD5Av1G198910, TRITD2Bv1G108600, TRITD3Bv1G139410, TRITD3Bv1G193280, TRITD3Av1G159740, TRITD4Av1G200690, TRITD6Av1G219450, TRITD2Bv1G002820

Acetyl-CoA carboxylation (6):
TRITD3Av1G265870, TRITD2Av1G015420, TRITD4Av1G223840, TRITD1Bv1G215430, TRITD3Bv1G260100, Acc-1

Plastidial synthase (ptFAS) system (34):
TRITD2Av1G037730, TRITD2Av1G165290, TRITD2Av1G191430, TRITD2Av1G226560, TRITD2Av1G277950, TRITD2Bv1G050870, TRITD2Bv1G138460, TRITD2Bv1G157790, TRITD2Bv1G188710, TRITD2Bv1G242110, TRITD4Av1G122990, TRITD4Av1G208940, TRITD4Av1G215130, TRITD5Av1G053450, TRITD5Av1G127090, TRITD5Av1G166990, TRITD5Av1G185990, TRITD5Av1G227810, TRITD5Bv1G048930, TRITD5Bv1G106540, TRITD5Bv1G158630, TRITD5Bv1G175850, TRITD5Bv1G226830, TRITD5Bv1G245530, TRITD5Bv1G250960,
TRITD7Av1G025880, TRITD7Av1G051400, TRITD7Av1G114700, TRITD7Av1G199890, TRITD7Av1G200820, TRITD7Bv1G025820, TRITD7Bv1G084920, TRITD7Bv1G145400, TRITD7Bv1G146430

Mitochondrial synthase (mtFAS) system (18):
TRITD3Av1G192170, TRITD1Av1G206640, TRITD4Bv1G118470, TRITD1Av1G199900, TRITD5Bv1G095990, TRITD5Av1G116920, TRITD4Av1G090450, TRITD1Bv1G190280, TRITD6Bv1G073510, TRITD7Av1G058810, TRITD1Bv1G022910, TRITD4Av1G055280, TRITD3Bv1G174770, TRITD1Av1G019260, TRITD1Bv1G202340, TRITD7Bv1G035890, TRITD1Bv1G141140, TRITD1Av1G149720

Endoplasmic reticulum-localized elongase (FAE) system (120):
TRITD1Av1G008010, TRITD1Av1G008870, TRITD1Av1G009180, TRITD1Av1G093450, TRITD1Av1G108240, TRITD1Av1G208960, TRITD1Av1G212700, TRITD1Av1G219920, TRITD1Bv1G010360, TRITD1Bv1G012090, TRITD1Bv1G098280, TRITD1Bv1G202080, TRITD1Bv1G217830, TRITD2Av1G207190, TRITD2Av1G248310, TRITD2Av1G267040, TRITD2Av1G273760, TRITD2Bv1G170820, TRITD2Bv1G170850, TRITD2Bv1G210530, TRITD2Bv1G230100, TRITD2Bv1G237100, TRITD2Bv1G237150, TRITD3Av1G020860, TRITD3Av1G020920,
TRITD3Av1G021010, TRITD3Av1G184000, TRITD3Av1G253050, TRITD3Av1G254260, TRITD3Av1G285160, TRITD3Bv1G024940, TRITD3Bv1G024960, TRITD3Bv1G025010, TRITD3Bv1G166330, TRITD3Bv1G246140, TRITD3Bv1G247420, TRITD4Av1G002080, TRITD4Av1G007890, TRITD4Av1G010450, TRITD4Av1G024010, TRITD4Av1G033010, TRITD4Av1G040600, TRITD4Av1G119210, TRITD4Av1G194860, TRITD4Av1G203220, TRITD4Av1G203230, TRITD4Av1G253810, TRITD4Av1G255880, TRITD4Bv1G002130, TRITD4Bv1G002140,
TRITD4Bv1G011000, TRITD4Bv1G083350, TRITD4Bv1G130490, TRITD4Bv1G136980, TRITD4Bv1G146480, TRITD4Bv1G160120, TRITD4Bv1G163160, TRITD4Bv1G166270, TRITD4Bv1G172850, TRITD5Av1G039850, TRITD5Av1G137060, TRITD5Av1G160570, TRITD5Av1G178110, TRITD5Av1G178200, TRITD5Bv1G003210, TRITD5Bv1G003890, TRITD5Bv1G115360, TRITD5Bv1G152690, TRITD5Bv1G167150, TRITD5Bv1G167160, TRITD6Av1G004320, TRITD6Av1G004490, TRITD6Av1G004970, TRITD6Av1G017980, TRITD6Av1G031260,
TRITD6Av1G079470, TRITD6Av1G204040, TRITD6Av1G218250, TRITD6Av1G225740, TRITD6Bv1G026200, TRITD6Bv1G084680, TRITD6Bv1G199160, TRITD6Bv1G199310, TRITD6Bv1G199340, TRITD6Bv1G217110, TRITD6Bv1G225310, TRITD7Av1G027380, TRITD7Av1G031170, TRITD7Av1G031260, TRITD7Av1G031310, TRITD7Av1G031330, TRITD7Av1G031350, TRITD7Av1G031380, TRITD7Av1G070710, TRITD7Av1G070720, TRITD7Av1G070740, TRITD7Av1G070940, TRITD7Av1G071210, TRITD7Av1G078270, TRITD7Av1G078350,
TRITD7Av1G078510, TRITD7Av1G078660, TRITD7Av1G201010, TRITD7Av1G269850, TRITD7Av1G270870, TRITD7Bv1G001880, TRITD7Bv1G001900, TRITD7Bv1G001920, TRITD7Bv1G003790, TRITD7Bv1G046900, TRITD7Bv1G046960, TRITD7Bv1G047010, TRITD7Bv1G053370, TRITD7Bv1G053450, TRITD7Bv1G053540, TRITD7Bv1G053560, TRITD7Bv1G144780, TRITD7Bv1G222200, TRITD7Bv1G223260, TRITD7Bv1G223290

Desaturation (56):
TRITD1Av1G184140 TRITD1Bv1G117760 TRITD1Bv1G172300 TRITD2Av1G017420 TRITD2Av1G017430 TRITD2Av1G017460 TRITD2Av1G019870 TRITD2Av1G068760 TRITD2Av1G167060 TRITD2Bv1G023500 TRITD2Bv1G023710 TRITD2Bv1G026770 TRITD2Bv1G074930 TRITD2Bv1G139240 TRITD3Av1G208780 TRITD3Av1G239610 TRITD3Av1G244190 TRITD3Av1G281830 TRITD3Bv1G148150 TRITD3Bv1G189100 TRITD3Bv1G191750 TRITD3Bv1G231270 TRITD3Bv1G235260 TRITD3Bv1G277300 TRITD4Av1G052790
TRITD4Bv1G059170 TRITD4Bv1G120290 TRITD5Av1G092430 TRITD5Av1G106080 TRITD5Av1G115450 TRITD5Av1G147880 TRITD5Av1G147910 TRITD5Av1G148660 TRITD5Av1G204810 TRITD5Bv1G075810 TRITD5Bv1G088710 TRITD5Bv1G097280 TRITD5Bv1G137630 TRITD5Bv1G200750 TRITD5Bv1G248760 TRITD5Bv1G248850 TRITD6Av1G154560 TRITD6Av1G175860 TRITD6Av1G175880 TRITD6Av1G176380 TRITD6Bv1G140470 TRITD6Bv1G164970 TRITD6Bv1G164990 TRITD6Bv1G165020 TRITD6Bv1G178140
TRITD7Av1G066230 TRITD7Av1G235350 TRITD7Bv1G042260 TRITD7Bv1G057960 TRITD7Bv1G102870 TRITD7Bv1G183760

MapMan bin: Lipid metabolism > fatty acid biosynthesis
Identifier: 5.1
Parent bin: Lipid metabolism
Child terms with annotated genes: Lipid metabolism > fatty acid biosynthesis > citrate shuttle (27); Lipid metabolism > fatty acid biosynthesis > acetyl-CoA generation (21); Lipid metabolism > fatty acid biosynthesis > acetyl-CoA carboxylation (6); Lipid metabolism > fatty acid biosynthesis > plastidial fatty acid synthase (ptFAS) system (34); Lipid metabolism > fatty acid biosynthesis > mitochondrial fatty acid synthase (mtFAS) system (18); Lipid metabolism > fatty acid biosynthesis > endoplasmic reticulum-localized fatty acid elongase (FAE) system (120); Lipid metabolism > fatty acid biosynthesis > fatty acid desaturation (56)
